A KEGG organism pathway
Organism: Delftia sp. Cs1-4 (Prokaryotes > Bacteria > Betaproteobacteria > Delftia)
The steps and any description are KEGG's general ones. This genome's genes are matched to them by orthology.

## Reactions
  D-Arginine => 5-Guanidino-2-oxopentanoate. D-Arginine + Acceptor + H2O <=> 5-Guanidino-2-oxopentanoate + Ammonia + Reduced acceptor (R11018, EC 1.4.99.6). Catalysed by D-arginine dehydrogenase: DelCs14_0168, DelCs14_5711.
  L-Arginine <=> D-Arginine (R00567, EC 5.1.1.10). Catalysed by amino-acid racemase: DelCs14_2305.
  L-Alanine <=> D-Alanine (R00401, EC 5.1.1.1). Catalysed by alanine racemase: DelCs14_0319.
  D-Alanine => D-Alanyl-D-alanine. ATP + 2 D-Alanine <=> ADP + Orthophosphate + D-Alanyl-D-alanine (R01150, EC 6.3.2.4). Catalysed by D-alanine-D-alanine ligase: DelCs14_5059.
  D-Alanine => O-D-Alanyl-poly(ribitol phosphate). ATP + D-Alanine + Poly(ribitol phosphate) <=> AMP + Diphosphate + O-D-Alanyl-poly(ribitol phosphate) (R02718, EC 6.1.1.13). Catalysed by D-alanine--poly(phosphoribitol) ligase subunit 1: DelCs14_3806; D-alanine--poly(phosphoribitol) ligase subunit 2: DelCs14_3805.
  L-Aspartate <=> D-Aspartate (R00491, EC 5.1.1.13). Catalysed by aspartate racemase: DelCs14_0072.
  L-Glutamine <=> D-Glutamine (R00579, EC 5.1.1.10). Catalysed by amino-acid racemase: DelCs14_2305.
  D-Glutamine => D-Glutamate. D-Glutamine + H2O <=> D-Glutamate + Ammonia (R01579, EC 3.5.1.38). Catalysed by glutamin-(asparagin-)ase: DelCs14_0508.
  D-Glutamate => UDP-N-acetylmuramoyl-L-alanyl-D-glutamate. ATP + UDP-N-acetylmuramoyl-L-alanine + D-Glutamate <=> ADP + Orthophosphate + UDP-N-acetylmuramoyl-L-alanyl-D-glutamate (R02783, EC 6.3.2.9). Catalysed by UDP-N-acetylmuramoylalanine--D-glutamate ligase: DelCs14_5063.
  L-Glutamate <=> D-Glutamate (R00260, EC 5.1.1.3). Catalysed by glutamate racemase: DelCs14_4024.
  L-Serine <=> D-Serine (R00589, EC 5.1.1.10). Catalysed by amino-acid racemase: DelCs14_2305.
  L-Ornithine <=> D-Ornithine (R00672, EC 5.1.1.10). Catalysed by amino-acid racemase: DelCs14_2305.
  D-Phenylalanine => Phenylpyruvate. D-Phenylalanine + H2O + Quinone <=> Phenylpyruvate + Ammonia + Hydroquinone (R01374, EC 1.4.5.1). Catalysed by D-amino-acid dehydrogenase: DelCs14_0070, DelCs14_0472, DelCs14_1902, DelCs14_3601.
  L-Cysteine <=> D-Cysteine (R00903, EC 5.1.1.10). Catalysed by amino-acid racemase: DelCs14_2305.
  D-Threonine <=> Acetaldehyde + Glycine. D-Threonine <=> Glycine + Acetaldehyde (R08195, EC 4.1.2.42). Catalysed by D-threonine aldolase: DelCs14_2466.
  LL-2,6-Diaminoheptanedioate <=> meso-2,6-Diaminoheptanedioate (R02735, EC 5.1.1.7). Catalysed by diaminopimelate epimerase: DelCs14_5078.
  meso-2,6-Diaminoheptanedioate => L-Lysine. meso-2,6-Diaminoheptanedioate <=> L-Lysine + CO2 (R00451, EC 4.1.1.20). Catalysed by diaminopimelate decarboxylase: DelCs14_4822.
  L-Lysine <=> D-Lysine (R00460, EC 5.1.1.10). Catalysed by amino-acid racemase: DelCs14_2305.

## Compounds on the reference map, across all species
Pyruvate; L-Glutamate; 2-Oxoglutarate; Oxaloacetate; Glycine; L-Alanine; L-Lysine; L-Aspartate; L-Arginine; L-Glutamine; L-Serine; L-Methionine; L-Ornithine; L-Phenylalanine; Acetaldehyde; L-Cysteine; D-Alanine; Putrescine; L-Histidine; L-Proline; Phenylpyruvate; L-Threonine; D-Glutamate; D-Aspartate; 5-Aminopentanoate; 2,5-Dioxopentanoate; D-Ornithine; N-Acetyl-L-glutamate; LL-2,6-Diaminoheptanedioate; meso-2,6-Diaminoheptanedioate; UDP-N-acetylmuramoyl-L-alanyl-D-glutamate; D-Lysine; D-Serine; D-Proline; D-Arginine; D-Cysteine; D-Glutamine; D-Threonine; D-Methionine; D-Alanyl-D-alanine; 5-Amino-2-oxopentanoic acid; Hydroxyproline; 4-Methylthio-2-oxobutanoic acid; Bacitracin; Cadaverine; D-Lombricine; 5-Oxo-D-proline; D-Phenylalanine; N-Phospho-D-lombricine; 6-Amino-2-oxohexanoate; 2-Amino-4-oxopentanoic acid; cis-4-Hydroxy-D-proline; 1-Pyrroline-2-carboxylate; 5-Guanidino-2-oxopentanoate; 5-D-Glutamyl-D-glutamyl-peptide; (2R,4S)-2,4-Diaminopentanoate; O-D-Alanyl-poly(ribitol phosphate); 1-Pyrroline-4-hydroxy-2-carboxylate; D-Alanyl-alanyl-poly(glycerolphosphate); (2R,5S)-2,5-Diaminohexanoate; N-Acetyl-D-phenylalanine; 2-Amino-5-oxohexanoate; Linatine; 2-Oxo-4-hydroxy-5-aminovalerate; Pyrrole-2-carboxylate; D-Histidine; Staphylopine; (2S)-2-Amino-4-{[(1R)-1-carboxy-2-(1H-imidazol-4-yl)ethyl]amino}butanoate; N-Acetyl-D-glutamate

The pathway described above: D-Amino acid metabolism - Delftia sp. Cs1-4
KEGG pathway del00470
Class: Metabolism > Metabolism of other amino acids

## Related pathways
  Glycolysis / Gluconeogenesis; Citrate cycle (TCA cycle); Alanine, aspartate and glutamate metabolism; Glycine, serine and threonine metabolism; Cysteine and methionine metabolism; Lysine biosynthesis; Lysine degradation; Arginine and proline metabolism; Histidine metabolism; Phenylalanine metabolism; Peptidoglycan biosynthesis; Pyruvate metabolism
